Organism: Rattus norvegicus (translated from human by orthology)
Evidence: text mining, prediction, high-throughput screens or automatic expansion of pathway diagrams; not curated as such by hand

Text-mined or predicted regulation:
1. A6JJR8 acts on [this gene product] [NetworKIN; PMID 17570479]
2. Cdk1 (Cyclin-dependent kinase 1) acts on [this gene product] [NetworKIN; PMID 17570479]
3. Rps6ka3 acts on [this gene product] [NetworKIN; PMID 17570479]
4. Transcription factors without a cited paper, each regulates transcription of [this gene product]: A6HTZ6 [ENCODE-proximal]; E2f4 [ARACNe-GTEx, PAZAR, DoRothEA confidence D]; Egr1, Ets1, Fos, Hnf4a [PAZAR, DoRothEA confidence D]; Irf9 [ARACNe-GTEx, ReMap, DoRothEA confidence C]

Target: Skic2
Identifier: A0A0G2QC02